# Pyrimidine metabolism - Shewanella marisflavi
KEGG pathway smav00240
Organism: Shewanella marisflavi (Prokaryotes > Bacteria > other Gammaproteobacteria > Shewanella)
The steps and any description are KEGG's general ones. This genome's genes are matched to them by orthology.
Class: Metabolism > Nucleotide metabolism

Pyrimidine deoxyribonucleotide biosynthesis, UDP => dTTP (module M00938, complete in this genome):
Step 1: UDP => dUDP. dUDP + Thioredoxin disulfide + H2O <=> Thioredoxin + UDP (R02018, EC 1.17.4.1). Catalysed by ribonucleoside-diphosphate reductase alpha chain: CFF01_09605; ribonucleoside-diphosphate reductase beta chain: CFF01_09610.
Step 2: dUDP <=> dUTP. ATP + dUDP <=> ADP + dUTP (R02331, EC 2.7.4.6). Catalysed by nucleoside-diphosphate kinase: CFF01_07775.
Step 3: dUTP => dUMP. dUTP + H2O <=> dUMP + Diphosphate (R02100, EC 3.6.1.23). Catalysed by dUTP diphosphatase: CFF01_17145.
Step 4: dUMP => dTMP. dUMP + 5,10-Methylenetetrahydrofolate <=> Dihydrofolate + dTMP (R02101, EC 2.1.1.45). Catalysed by thymidylate synthase: CFF01_14210.
Step 5: dTMP => dTDP. ATP + dTMP <=> ADP + dTDP (R02094, EC 2.7.4.9). Catalysed by dTMP kinase: CFF01_11450.
Step 6: dTDP <=> dTTP. ATP + dTDP <=> ADP + dTTP (R02093, EC 2.7.4.6). Catalysed by nucleoside-diphosphate kinase: CFF01_07775.

Pyrimidine ribonucleotide biosynthesis, UMP => UDP/UTP,CDP/CTP (module M00052, complete in this genome):
Step 1: UMP <=> UDP. ATP + UMP <=> ADP + UDP (R00158, EC 2.7.4.22). Catalysed by uridylate kinase: CFF01_06150.
Step 2: UDP <=> UTP. ATP + UDP <=> ADP + UTP (R00156, EC 2.7.4.6). Catalysed by nucleoside-diphosphate kinase: CFF01_07775.
Step 3: UTP => CTP. ATP + UTP + Ammonia <=> ADP + Orthophosphate + CTP (R00571, EC 6.3.4.2). Catalysed by CTP synthase: pyrG (CFF01_13375). Alternatively: ATP + UTP + L-Glutamine + H2O <=> ADP + Orthophosphate + CTP + L-Glutamate (R00573, EC 6.3.4.2). Catalysed by CTP synthase: pyrG.
Step 4: CTP <=> CDP. ATP + CDP <=> ADP + CTP (R00570, EC 2.7.4.6). Catalysed by nucleoside-diphosphate kinase: CFF01_07775.

Deoxyribonucleotide biosynthesis, ADP/GDP/CDP/UDP => dATP/dGTP/dCTP/dUTP (module M00053, complete in this genome):
Step 1: ADP => dADP. dADP + Thioredoxin disulfide + H2O <=> Thioredoxin + ADP (R02017, EC 1.17.4.1). Catalysed by ribonucleoside-diphosphate reductase alpha chain: CFF01_09605; ribonucleoside-diphosphate reductase beta chain: CFF01_09610.
Step 2: dADP => dATP. ATP + dADP <=> ADP + dATP (R01137, EC 2.7.4.6). Catalysed by nucleoside-diphosphate kinase: CFF01_07775.
Step 3: New starting compound: GDP => dGDP. dGDP + Thioredoxin disulfide + H2O <=> GDP + Thioredoxin (R02019, EC 1.17.4.1). Catalysed by ribonucleoside-diphosphate reductase alpha chain: CFF01_09605; ribonucleoside-diphosphate reductase beta chain: CFF01_09610.
Step 4: dGDP => dGTP. ATP + dGDP <=> ADP + dGTP (R01857, EC 2.7.4.6). Catalysed by nucleoside-diphosphate kinase: CFF01_07775.
Step 5: New starting compound: CDP => dCDP. dCDP + Thioredoxin disulfide + H2O <=> Thioredoxin + CDP (R02024, EC 1.17.4.1). Catalysed by ribonucleoside-diphosphate reductase alpha chain: CFF01_09605; ribonucleoside-diphosphate reductase beta chain: CFF01_09610.
Step 6: dCDP <=> dCTP. ATP + dCDP <=> ADP + dCTP (R02326, EC 2.7.4.6). Catalysed by nucleoside-diphosphate kinase: CFF01_07775.
Step 7: New starting compound: UDP => dUDP. Reaction R02018 (CFF01_09605, CFF01_09610), as in step 1 of module M00938.
Step 8: dUDP <=> dUTP. Reaction R02331 (CFF01_07775), as in step 2 of module M00938.

De novo pyrimidine biosynthesis, glutamine (+ PRPP) => UMP (module M00051, partly present):
Step 1: L-Glutamine => Carbamoyl phosphate. 2 ATP + L-Glutamine + HCO3- + H2O <=> 2 ADP + Orthophosphate + L-Glutamate + Carbamoyl phosphate (R00575, EC 6.3.5.5). Catalysed by carbamoyl-phosphate synthase large subunit: carB (CFF01_05200); carbamoyl-phosphate synthase small subunit: CFF01_05195.
Step 2: Carbamoyl phosphate => N-Carbamoyl-L-aspartate. Carbamoyl phosphate + L-Aspartate <=> Orthophosphate + N-Carbamoyl-L-aspartate (R01397, EC 2.1.3.2). Catalysed by aspartate carbamoyltransferase catalytic subunit: CFF01_14345.
Step 3: N-Carbamoyl-L-aspartate <=> (S)-Dihydroorotate. (S)-Dihydroorotate + H2O <=> N-Carbamoyl-L-aspartate (R01993, EC 3.5.2.3). Catalysed by dihydroorotase: CFF01_03480.
Step 4: (S)-Dihydroorotate <=> Orotate. (S)-Dihydroorotate + Quinone <=> Orotate + Hydroquinone (R01868, EC 1.3.5.2). Catalysed by dihydroorotate dehydrogenase: CFF01_10345.
Step 5: Orotate + 5-Phospho-alpha-D-ribose 1-diphosphate <=> Orotidine 5'-phosphate. Orotidine 5'-phosphate + Diphosphate <=> Orotate + 5-Phospho-alpha-D-ribose 1-diphosphate (R01870, EC 2.4.2.10). Catalysed by orotate phosphoribosyltransferase: CFF01_17165.
Step 6: Orotidine 5'-phosphate => UMP. Orotidine 5'-phosphate <=> UMP + CO2 (R00965, EC 4.1.1.23). Catalysed by orotidine-5'-phosphate decarboxylase: pyrF (CFF01_09545).

Further reactions:
* Uracil => UMP. UMP + Diphosphate <=> Uracil + 5-Phospho-alpha-D-ribose 1-diphosphate (R00966, EC 2.4.2.9). Catalysed by uracil phosphoribosyltransferase: CFF01_11775.
* UMP => Uridine. UMP + H2O <=> Uridine + Orthophosphate (R00963, EC 3.1.3.5, 3.1.3.-). Catalysed by 5'-nucleotidase: CFF01_13040; 5'-nucleotidase: CFF01_11790; 5'/3'-nucleotidase: CFF01_13345; pyrimidine 5'-nucleotidase: CFF01_01795; 5'-nucleotidase / UDP-sugar diphosphatase: ushA (CFF01_14785), ushA (CFF01_08580).
* Uridine => UMP. ATP + Uridine <=> ADP + UMP (R00964, EC 2.7.1.48). Catalysed by uridine kinase: CFF01_11470.
* Uracil <=> Pseudouridine 5'-phosphate. Uracil + D-Ribose 5-phosphate <=> Pseudouridine 5'-phosphate + H2O (R01055, EC 4.2.1.70). Catalysed by pseudouridylate synthase: CFF01_05775.
* UMP => Uracil. UMP + H2O <=> Uracil + D-Ribose 5-phosphate (R12955, EC 3.2.2.10). Catalysed by pyrimidine/purine-5'-nucleotide nucleosidase: CFF01_05620.
* Uridine => UMP. UTP + Uridine <=> UDP + UMP (R00967). Catalysed by uridine kinase: CFF01_11470.
* Uridine => UMP. GTP + Uridine <=> GDP + UMP (R00968, EC 2.7.1.48). Catalysed by uridine kinase: CFF01_11470.
* Uridine => UMP. ITP + Uridine <=> IDP + UMP (R00970). Catalysed by uridine kinase: CFF01_11470.
* Uridine => Uracil. Uridine + H2O <=> Uracil + D-Ribose (R01080, EC 3.2.2.3, 3.2.2.8). Catalysed by pyrimidine-specific ribonucleoside hydrolase: CFF01_03325.
* Uridine <=> Uracil. Uridine + Orthophosphate <=> Uracil + alpha-D-Ribose 1-phosphate (R01876, EC 2.4.2.3). Catalysed by uridine phosphorylase: CFF01_16700.
* Uridine => UMP. dGTP + Uridine <=> dGDP + UMP (R01880). Catalysed by uridine kinase: CFF01_11470.
* Uridine => UMP. dTTP + Uridine <=> dTDP + UMP (R02097). Catalysed by uridine kinase: CFF01_11470.
* Uridine => UMP. dCTP + Uridine <=> dCDP + UMP (R02327). Catalysed by uridine kinase: CFF01_11470.
* Uridine => UMP. dUTP + Uridine <=> dUDP + UMP (R02332). Catalysed by uridine kinase: CFF01_11470.
* dUMP => dUDP. ATP + dUMP <=> ADP + dUDP (R02098, EC 2.7.4.9). Catalysed by dTMP kinase: CFF01_11450.
* dUMP => Deoxyuridine. dUMP + H2O <=> Deoxyuridine + Orthophosphate (R02102, EC 3.1.3.5, 3.1.3.89, 3.1.3.-). Catalysed by 5'-nucleotidase: CFF01_13040; 5'-nucleotidase: CFF01_11790; 5'/3'-nucleotidase: CFF01_13345; 5'-deoxynucleotidase: CFF01_09785; pyrimidine 5'-nucleotidase: CFF01_01795; 5'-nucleotidase / UDP-sugar diphosphatase: ushA.
* Deoxyuridine => dUMP. ATP + Deoxyuridine <=> ADP + dUMP (R02099, EC 2.7.1.21). Catalysed by thymidine kinase: CFF01_06425.
* Deoxyuridine <=> Uracil. Deoxyuridine + Orthophosphate <=> Uracil + 2-Deoxy-D-ribose 1-phosphate (R02484, EC 2.4.2.3, 2.4.2.4). Catalysed by uridine phosphorylase: CFF01_16700; thymidine phosphorylase: deoA (CFF01_05330).
* dTMP => Thymidine. dTMP + H2O <=> Thymidine + Orthophosphate (R01569, EC 3.1.3.5, 3.1.3.89, 3.1.3.-). Catalysed by 5'-nucleotidase: CFF01_13040; 5'-nucleotidase: CFF01_11790; 5'/3'-nucleotidase: CFF01_13345; 5'-deoxynucleotidase: CFF01_09785; pyrimidine 5'-nucleotidase: CFF01_01795; 5'-nucleotidase / UDP-sugar diphosphatase: ushA.
* Thymidine => dTMP. ATP + Thymidine <=> ADP + dTMP (R01567, EC 2.7.1.21). Catalysed by thymidine kinase: CFF01_06425.
* dTMP => Thymine. dTMP + H2O <=> Thymine + 2-Deoxy-D-ribose 1-phosphate (R12956, EC 3.2.2.10). Catalysed by pyrimidine/purine-5'-nucleotide nucleosidase: CFF01_05620.
* Thymidine <=> Thymine + 2-Deoxy-D-ribose 1-phosphate. Thymidine + Orthophosphate <=> Thymine + 2-Deoxy-D-ribose 1-phosphate (R01570, EC 2.4.2.4). Catalysed by thymidine phosphorylase: deoA.
* dTTP => dTMP. dTTP + H2O <=> dTMP + Diphosphate (R11323, EC 3.6.1.9, 3.6.1.-). Catalysed by nucleoside triphosphate diphosphatase: CFF01_13380; nucleoside triphosphate pyrophosphatase: CFF01_01995.
* UTP => UMP. UTP + H2O <=> UMP + Diphosphate (R00662, EC 3.6.1.9, 3.6.1.-). Catalysed by nucleoside triphosphate diphosphatase: CFF01_13380; nucleoside triphosphate pyrophosphatase: CFF01_01995; UTP pyrophosphatase: CFF01_07040.
* UTP => dUTP. UTP + Formate <=> dUTP + CO2 + H2O (R11635, EC 1.1.98.6). Catalysed by ribonucleoside-triphosphate reductase (formate): CFF01_07065.
* CTP => CMP. CTP + H2O <=> CMP + Diphosphate (R00515, EC 3.6.1.9, 3.6.1.-). Catalysed by nucleoside triphosphate diphosphatase: CFF01_13380; nucleoside triphosphate pyrophosphatase: CFF01_01995.
* CMP => Cytosine. CMP + H2O <=> Cytosine + D-Ribose 5-phosphate (R00510, EC 3.2.2.10). Catalysed by pyrimidine/purine-5'-nucleotide nucleosidase: CFF01_05620.
* Cytidine => CMP. ATP + Cytidine <=> ADP + CMP (R00513, EC 2.7.1.48). Catalysed by uridine kinase: CFF01_11470.
* CMP => Cytidine. CMP + H2O <=> Cytidine + Orthophosphate (R00511, EC 3.1.3.5, 3.1.3.-). Catalysed by 5'-nucleotidase: CFF01_13040; 5'-nucleotidase: CFF01_11790; 5'/3'-nucleotidase: CFF01_13345; pyrimidine 5'-nucleotidase: CFF01_01795; 5'-nucleotidase / UDP-sugar diphosphatase: ushA.
* Cytidine => CMP. UTP + Cytidine <=> UDP + CMP (R00516). Catalysed by uridine kinase: CFF01_11470.
* CMP <=> CDP. ATP + CMP <=> ADP + CDP (R00512, EC 2.7.4.25). Catalysed by CMP/dCMP kinase: CFF01_09570.
* dCMP => dUMP. dCMP + H2O <=> dUMP + Ammonia (R01663, EC 3.5.4.12). Catalysed by dCMP deaminase: CFF01_04080.
* dCMP => Deoxycytidine. dCMP + H2O <=> Deoxycytidine + Orthophosphate (R01664, EC 3.1.3.5, 3.1.3.89, 3.1.3.-). Catalysed by 5'-nucleotidase: CFF01_13040; 5'-nucleotidase: CFF01_11790; 5'/3'-nucleotidase: CFF01_13345; 5'-deoxynucleotidase: CFF01_09785; pyrimidine 5'-nucleotidase: CFF01_01795; 5'-nucleotidase / UDP-sugar diphosphatase: ushA.
* dCMP <=> dCDP. ATP + dCMP <=> ADP + dCDP (R01665, EC 2.7.4.25). Catalysed by CMP/dCMP kinase: CFF01_09570.
* 2'-Deoxy-5-hydroxymethylcytidine-5'-diphosphate => 2'-Deoxy-5-hydroxymethylcytidine-5'-triphosphate. 2'-Deoxy-5-hydroxymethylcytidine-5'-diphosphate + ATP <=> 2'-Deoxy-5-hydroxymethylcytidine-5'-triphosphate + ADP (R00139, EC 2.7.4.6). Catalysed by nucleoside-diphosphate kinase: CFF01_07775.
* Deoxycytidine => Deoxyuridine. Deoxycytidine + H2O <=> Deoxyuridine + Ammonia (R02485, EC 3.5.4.5). Catalysed by cytidine deaminase: CFF01_11295.
* Cytidine => CMP. GTP + Cytidine <=> GDP + CMP (R00517, EC 2.7.1.48). Catalysed by uridine kinase: CFF01_11470.
* Cytidine => CMP. dATP + Cytidine <=> dADP + CMP (R01548). Catalysed by uridine kinase: CFF01_11470.
* Cytidine => Uridine. Cytidine + H2O <=> Uridine + Ammonia (R01878, EC 3.5.4.5). Catalysed by cytidine deaminase: CFF01_11295.
* Cytidine => CMP. dGTP + Cytidine <=> dGDP + CMP (R02091). Catalysed by uridine kinase: CFF01_11470.
* Cytidine => Cytosine. Cytidine + H2O <=> Cytosine + D-Ribose (R02137, EC 3.2.2.8). Catalysed by pyrimidine-specific ribonucleoside hydrolase: CFF01_03325.
* Cytidine => CMP. dCTP + Cytidine <=> dCDP + CMP (R02371). Catalysed by uridine kinase: CFF01_11470.
* Cytidine => CMP. dUTP + Cytidine <=> dUDP + CMP (R02372). Catalysed by uridine kinase: CFF01_11470.
* CTP => dCTP. CTP + Formate <=> dCTP + CO2 + H2O (R11636, EC 1.1.98.6). Catalysed by ribonucleoside-triphosphate reductase (formate): CFF01_07065.
* Pseudouridine => Pseudouridine 5'-phosphate. ATP + Pseudouridine <=> ADP + Pseudouridine 5'-phosphate (R03315, EC 2.7.1.83). Catalysed by pseudouridine kinase: CFF01_05770.
* 2',3'-Cyclic UMP => 3'-UMP. 2',3'-Cyclic UMP + H2O <=> 3'-UMP (R03538, EC 3.1.4.16). Catalysed by 2',3'-cyclic-nucleotide 2'-phosphodiesterase / 3'-nucleotidase: CFF01_08420.
* 3'-UMP => Uridine. 3'-UMP + H2O <=> Uridine + Orthophosphate (R01877, EC 3.1.3.6). Catalysed by 2',3'-cyclic-nucleotide 2'-phosphodiesterase / 3'-nucleotidase: CFF01_08420; 5'/3'-nucleotidase: CFF01_13345.
* 2',3'-Cyclic CMP => 3'-CMP. 2',3'-Cyclic CMP + H2O <=> 3'-CMP (R03929, EC 3.1.4.16). Catalysed by 2',3'-cyclic-nucleotide 2'-phosphodiesterase / 3'-nucleotidase: CFF01_08420.
* 3'-CMP => Cytidine. 3'-CMP + H2O <=> Cytidine + Orthophosphate (R02370, EC 3.1.3.6). Catalysed by 2',3'-cyclic-nucleotide 2'-phosphodiesterase / 3'-nucleotidase: CFF01_08420; 5'/3'-nucleotidase: CFF01_13345.

Modules complete in this genome:
* Pyrimidine ribonucleotide biosynthesis, UMP => UDP/UTP,CDP/CTP (M00052)
* Deoxyribonucleotide biosynthesis, ADP/GDP/CDP/UDP => dATP/dGTP/dCTP/dUTP (M00053)
* Pyrimidine deoxyribonucleotide biosynthesis, UDP => dTTP (M00938)
